Organism: Geovibrio thiophilus. Proteins placed by automatic annotation (unreviewed entries).

Other members. Genes: nifN (EP073_09630, A0A3R5YZY1), nifB (EP073_06035, A0A410JY52)

Pathway: Fe-Mo cofactor biosynthesis (cofactor biosynthesis) in Geovibrio thiophilus.
